5'-deoxyadenosine degradation II in Chrysoparadoxa australica
Subsystem of phaeogem Chrysoparadoxa australica, a genome-scale metabolic model of Chrysoparadoxa australica. It holds 3 reactions and 4 genes.

1. 5'-deoxyadenosine nuclosidase (RXN0-6550)
   5'-deoxyadenosine + H2O -> 5-deoxy-D-ribose + adenine  (cytosol)
   Genes: C_australica_Contig_421_4_1

2. RXN-21317
   ATP + 5-deoxy-D-ribose -> ADP + 5-deoxy-α-D-ribose 1-phosphate + H+  (cytosol)
   Genes: (C_australica_Contig_33_18_2) or (C_australica_Contig_33_18_2 and C_australica_Contig_4720_1_1)

3. RXN-21315
   5-deoxy-α-D-ribose 1-phosphate <-> 5-deoxy-D-ribulose 1-phosphate  (cytosol)
   Genes: (C_australica_Contig_746_7_1) or (C_australica_Contig_4720_1_1) or (C_australica_Contig_33_18_2) or (C_australica_Contig_33_18_2 and C_australica_Contig_4720_1_1)